Organism: Nocardiopsis composta. Proteins placed by automatic annotation (unreviewed entries).

Sub-pathway: UDP from UMP (UMPK route)
Step 1 of 1: UMP kinase (EC 2.7.4.22). Genes: pyrH (HDA36_005080, A0A7W8VFW9)
  UMP + ATP = UDP + ADP [RHEA:24400]

Sub-pathway: CTP from UDP
Step 2 of 2: CTP synthase (glutamine hydrolyzing) (EC 6.3.4.2). Genes: pyrG (HDA36_006027, A0A7W8VHC2)
  UTP + L-glutamine + ATP + H2O = CTP + L-glutamate + ADP + phosphate + 2 H(+) [RHEA:26426]
  UTP + NH4(+) + ATP = CTP + ADP + phosphate + 2 H(+) [RHEA:16597]
  L-glutamine + H2O = L-glutamate + NH4(+) [RHEA:15889]

Pathway: CTP biosynthesis via de novo pathway (pyrimidine metabolism) in Nocardiopsis composta.
